Organism: Ananas comosus
Source: MapMan bin assignment (PLAZA 5.0)

Ubiquitin-fold (1):
- Aco023265

Regulatory factor (2):
- Aco030563
- Aco018377

Regulatory factor (1):
Aco003558

E2 (1):
LOC109723546

MapMan bin: Protein homeostasis > autophagy > phagophore expansion > ATG12-ATG5-ATG16 conjugation system
Identifier: 19.3.3.3
Parent bin: Protein homeostasis > autophagy > phagophore expansion
Child terms with annotated genes: Protein homeostasis > autophagy > phagophore expansion > ATG12-ATG5-ATG16 conjugation system > ubiquitin-fold protein (ATG12) (1); Protein homeostasis > autophagy > phagophore expansion > ATG12-ATG5-ATG16 conjugation system > regulatory factor (ATG5) (2); Protein homeostasis > autophagy > phagophore expansion > ATG12-ATG5-ATG16 conjugation system > regulatory factor (ATG16) (1); Protein homeostasis > autophagy > phagophore expansion > ATG12-ATG5-ATG16 conjugation system > ATG12-conjugation E2 protein (ATG10) (1)
